Vesicle trafficking > post-Golgi trafficking > clathrin coated vesicle (CCV) machinery > TPLATE cargo co-adaptor complex > component EH
Daucus carota, MapMan bin assignment (PLAZA 5.0)

Identifier: 22.3.1.7.7
Parent bin: Vesicle trafficking > post-Golgi trafficking > clathrin coated vesicle (CCV) machinery > TPLATE cargo co-adaptor complex

Genes assigned to this bin (3):
- DCAR_013929
- DCAR_016693
- DCAR_026113
